(R)-pantothenate biosynthesis in Syntrophothermus lipocalidus DSM 12680

Class: Cofactor biosynthesis. Proteins placed by automatic annotation (unreviewed entries).

Sub-pathway: (R)-pantoate from 3-methyl-2-oxobutanoate
Step 1 of 2: 3-methyl-2-oxobutanoate hydroxymethyltransferase (EC 2.1.2.11). Genes: panB (Slip_0136, D7CJ47)
  (6R)-5,10-methylene-5,6,7,8-tetrahydrofolate + 3-methyl-2-oxobutanoate + H2O = 2-dehydropantoate + (6S)-5,6,7,8-tetrahydrofolate [RHEA:11824]
Step 2 of 2: 2-dehydropantoate 2-reductase (EC 1.1.1.169). Genes: Slip_0442 (D7CKJ1)
  (R)-pantoate + NADP(+) = 2-dehydropantoate + NADPH + H(+) [RHEA:16233]

Sub-pathway: beta-alanine from L-aspartate
Step 1 of 1: aspartate 1-decarboxylase (EC 4.1.1.11). Genes: panD (Slip_0138, D7CJ49)
  L-aspartate + H(+) = beta-alanine + CO2 [RHEA:19497]

Sub-pathway: (R)-pantothenate from (R)-pantoate and beta-alanine
Step 1 of 1: pantoate--beta-alanine ligase (AMP-forming) (EC 6.3.2.1). Genes: panC (Slip_0137, D7CJ48)
  (R)-pantoate + beta-alanine + ATP = (R)-pantothenate + AMP + diphosphate + H(+) [RHEA:10912]
